MapMan bin: Solute transport > primary active transport > ABC superfamily > ABC2 family > subfamily ABCA transporter
Species: Helianthus annuus
Database: MapMan bin assignment (PLAZA 5.0)
Identifier: 24.1.3.2.1
Parent bin: Solute transport > primary active transport > ABC superfamily > ABC2 family

Genes assigned to this bin (3):
- HanXRQChr02g0042001
- HanXRQChr02g0043111
- HanXRQChr10g0300621
